Organism: Aquella oligotrophica DSM 100970, genome GCF_002892535.1 (Betaproteobacteria); 10 of 21 orthologous groups of one pathway present.

- TufA, Translation elongation factor EF-Tu, a GTPase (COG0050): CUN60_RS02020 (WP_102950428.1, 396 aa)
- Pth, Peptidyl-tRNA hydrolase (COG0193; EC 3.1.1.29): CUN60_RS03765 (WP_102950739.1, 189 aa)
- PrfA, Protein chain release factor RF1 (COG0216): CUN60_RS10540 (WP_102952003.1, 360 aa)
- Efp, Translation elongation factor P (EF-P)/translation initiation factor 5A (eIF-5A) (COG0231): CUN60_RS08715 (WP_102951667.1, 191 aa)
- Tsf, Translation elongation factor EF-Ts (COG0264): CUN60_RS11585 (WP_102952194.1, 292 aa)
- InfC, Translation initiation factor IF-3 (COG0290): CUN60_RS04620 (WP_102950901.1, 174 aa)
- InfA, Translation initiation factor IF-1 (COG0361): CUN60_RS11190 (WP_102952122.1, 72 aa)
- FusA, Translation elongation factor EF-G, a GTPase (COG0480): CUN60_RS11085 (WP_102952101.1, 697 aa)
- InfB, Translation initiation factor IF-2, a GTPase (COG0532): CUN60_RS03975 (WP_102950780.1, 846 aa)
- PrfB, Protein chain release factor PrfB (COG1186): CUN60_RS06260 (WP_222593310.1, 368 aa)
Not found in this genome: SUI1 (COG0023), SUI2 (COG1093), GCD2 (COG1184), eRF1 (COG1503), GCD7 (COG1601), TIF6 (COG1976), EFB1 (COG2092), SelB (COG3276), PrfC (COG4108), TEF1 (COG5256), GCD11 (COG5257)

Pathway or system: Translation factors.
